Psmb4
Organism: Rattus norvegicus (translated from human by orthology)
Evidence: text mining, prediction, high-throughput screens or automatic expansion of pathway diagrams; not curated as such by hand
Identifier: G3V8U9

Text-mined or predicted regulation:
1. Egfr acts on Psmb4 [NetworKIN; PMID 17570479]
2. Insr acts on Psmb4 [NetworKIN; PMID 17570479]
3. Transcription factors without a cited paper, each regulates transcription of Psmb4: A0A8I5ZMQ8, Ets1, Hnf4a, Prdm14, Spi1 [PAZAR, DoRothEA confidence D]; A6JCE7 [ReMap, DoRothEA confidence D]